Upstream protein: Map3k5
Organism: Rattus norvegicus (translated from human by orthology)
Modification: phosphorylation
Evidence: text mining, prediction, high-throughput screens or automatic expansion of pathway diagrams; not curated as such by hand; the effect may be indirect

Proteins and sites reported downstream:
Atf2: Thr51 [BEL-Large-Corpus; PMID 11713276]
Gsk3b: Ser9 [REACH; PMID 28092656]
Pdpk1: Ser244 [REACH; PMID 28092656]